GMP biosynthesis in Lichenibacterium ramalinae

Class: Purine metabolism. Proteins placed by automatic annotation (unreviewed entries).

Sub-pathway: GMP from XMP (L-Gln route)
Step 1 of 1: GMP synthase (glutamine-hydrolyzing) (EC 6.3.5.2). Genes: guaA (D3272_22810, A0A4Q2R920)
  XMP + L-glutamine + ATP + H2O = GMP + L-glutamate + AMP + diphosphate + 2 H(+) [RHEA:11680]
